Vesicle trafficking > ER export trafficking > protein cargo receptor activities
Zea mays, MapMan bin assignment (PLAZA 5.0)

Identifier: 22.1.2
Parent bin: Vesicle trafficking > ER export trafficking
Child terms with annotated genes: Vesicle trafficking > ER export trafficking > protein cargo receptor activities > P24 GPI-anchor protein cargo receptor complex (10); Vesicle trafficking > ER export trafficking > protein cargo receptor activities > membrane protein cargo receptor (CNIH) (2)

Vesicle trafficking > ER export trafficking > protein cargo receptor activities > P24 GPI-anchor protein cargo receptor complex (10):
- LOC100191273 (uncharacterized LOC100191273)
- LOC100194123 (Transmembrane emp24 domain-containing protein p24beta2)
- LOC100217126 (transmembrane emp24 domain-containing protein 10)
- LOC100273391 (Suppressor/enhancer of lin-12 protein 9)
- LOC100273431 (Transmembrane emp24 domain-containing protein 10)
- LOC100281124 (uncharacterized LOC100281124)
- LOC100281371 (uncharacterized LOC100281371)
- LOC100285181 (uncharacterized LOC100285181)
- LOC100285358 (transmembrane emp24 domain-containing protein 10)
- LOCLOC100216616 (uncharacterized LOC100216616)

Vesicle trafficking > ER export trafficking > protein cargo receptor activities > membrane protein cargo receptor (CNIH) (2):
LOC100282395, LOC100282018
